Porphyrin metabolism - Agrobacterium cucumeris
KEGG pathway acuc00860
Organism: Agrobacterium cucumeris (Prokaryotes > Bacteria > Alphaproteobacteria > Agrobacterium)
The steps and any description are KEGG's general ones. This genome's genes are matched to them by orthology.
Class: Metabolism > Metabolism of cofactors and vitamins

[Cobalamin biosynthesis, anaerobic, uroporphyrinogen III => sirohydrochlorin => cobyrinate a,c-diamide (module M00924, partly present)]
1. Uroporphyrinogen III => Precorrin 2. 2 S-Adenosyl-L-methionine + Uroporphyrinogen III <=> 2 S-Adenosyl-L-homocysteine + Precorrin 2 (R03194, EC 2.1.1.107). Catalysed by uroporphyrin-III C-methyltransferase / precorrin-2 dehydrogenase / sirohydrochlorin ferrochelatase: cysG (KZ699_05680), cysG (KZ699_19680); uroporphyrin-III C-methyltransferase: cobA (KZ699_12570).
2. Precorrin 2 => Sirohydrochlorin. Precorrin 2 + NAD+ <=> Sirohydrochlorin + NADH + H+ (R03947, EC 1.3.1.76). Catalysed by uroporphyrin-III C-methyltransferase / precorrin-2 dehydrogenase / sirohydrochlorin ferrochelatase: cysG.
3. Sirohydrochlorin => Cobalt-sirohydrochlorin. Reaction R05807. No gene is listed for this step.
4. Cobalt-sirohydrochlorin => Cobalt-factor III. Cobalt-sirohydrochlorin + S-Adenosyl-L-methionine <=> Cobalt-factor III + S-Adenosyl-L-homocysteine (R05808, EC 2.1.1.151). Catalysed by precorrin-2/cobalt-factor-2 C20-methyltransferase: KZ699_12605.
5. Cobalt-factor III => Cobalt-precorrin 4. S-Adenosyl-L-methionine + Cobalt-factor III + Reduced acceptor <=> S-Adenosyl-L-homocysteine + Cobalt-precorrin 4 + Acceptor (R11580, EC 2.1.1.272). Catalysed by precorrin-3B C17-methyltransferase / cobalt-factor III methyltransferase: KZ699_12600.
6. Cobalt-precorrin 4 => Cobalt-precorrin 5A. Cobalt-precorrin 4 + S-Adenosyl-L-methionine <=> Cobalt-precorrin 5A + S-Adenosyl-L-homocysteine (R05810, EC 2.1.1.271). Catalysed by precorrin-4/cobalt-precorrin-4 C11-methyltransferase: cobM (KZ699_12580).
7. Cobalt-precorrin 5A => Cobalt-precorrin 5B. Cobalt-precorrin 5A + H2O <=> Cobalt-precorrin 5B + Acetaldehyde (R07772, EC 3.7.1.12). Catalysed by cobalt-precorrin 5A hydrolase: KZ699_12585.
8. Cobalt-precorrin 5B => Cobalt-precorrin 6. Cobalt-precorrin 5B + S-Adenosyl-L-methionine <=> Cobalt-precorrin 6 + S-Adenosyl-L-homocysteine (R07773, EC 2.1.1.195). Catalysed by cobalt-precorrin-5B (C1)-methyltransferase: KZ699_12575.
9. Cobalt-precorrin 6 => Cobalt-dihydro-precorrin 6. Cobalt-precorrin 6 + NADH + H+ <=> Cobalt-dihydro-precorrin 6 + NAD+ (R05812, EC 1.3.1.106). Catalysed by precorrin-6A/cobalt-precorrin-6A reductase: KZ699_12595.
10. Cobalt-dihydro-precorrin 6 => Cobalt-precorrin 7. Cobalt-dihydro-precorrin 6 + S-Adenosyl-L-methionine <=> Cobalt-precorrin 7 + S-Adenosyl-L-homocysteine + CO2 (R07774, EC 2.1.1.196). Catalysed by precorrin-6B C5,15-methyltransferase / cobalt-precorrin-6B C5,C15-methyltransferase: cbiE (KZ699_12590).
11. Cobalt-precorrin 7 => Cobalt-precorrin 8. Cobalt-precorrin 7 + S-Adenosyl-L-methionine <=> Cobalt-precorrin 8 + S-Adenosyl-L-homocysteine (R07775, EC 2.1.1.289). Catalysed by precorrin-6B C5,15-methyltransferase / cobalt-precorrin-6B C5,C15-methyltransferase: cbiE.
12. Cobalt-precorrin 8 <=> Cobyrinate (R05814, EC 5.4.99.60). Catalysed by precorrin-8X/cobalt-precorrin-8 methylmutase: KZ699_12610.
13. Cobyrinate => Cob(II)yrinate a,c diamide. Cobyrinate + 2 L-Glutamine + 2 ATP + 2 H2O <=> Cob(II)yrinate a,c diamide + 2 L-Glutamate + 2 ADP + 2 Orthophosphate (R05815, EC 6.3.5.11). Catalysed by cobyrinic acid a,c-diamide synthase: KZ699_12565.

[Heme biosynthesis, plants and bacteria, glutamate => heme (module M00121, partly present)]
1. L-Glutamate => L-Glutamyl-tRNA(Glu). tRNA(Glu) + L-Glutamate + ATP <=> L-Glutamyl-tRNA(Glu) + Diphosphate + AMP (R05578, EC 6.1.1.17). Catalysed by glutamyl-tRNA synthetase: gltX (KZ699_15675).
2. L-Glutamyl-tRNA(Glu) => (S)-4-Amino-5-oxopentanoate. Reaction R04109. No gene is listed for this step.
3. (S)-4-Amino-5-oxopentanoate => 5-Aminolevulinate. 5-Aminolevulinate <=> (S)-4-Amino-5-oxopentanoate (R02272, EC 5.4.3.8). Catalysed by glutamate-1-semialdehyde 2,1-aminomutase: KZ699_05895, KZ699_24930.
4. 5-Aminolevulinate => Porphobilinogen. 2 5-Aminolevulinate <=> Porphobilinogen + 2 H2O (R00036, EC 4.2.1.24). Catalysed by porphobilinogen synthase: hemB (KZ699_04460).
5. Porphobilinogen => Hydroxymethylbilane. 4 Porphobilinogen + H2O <=> Hydroxymethylbilane + 4 Ammonia (R00084, EC 2.5.1.61). Catalysed by hydroxymethylbilane synthase: hemC (KZ699_11870).
6. Hydroxymethylbilane => Uroporphyrinogen III. Hydroxymethylbilane <=> Uroporphyrinogen III + H2O (R03165, EC 4.2.1.75). Catalysed by uroporphyrinogen-III synthase: KZ699_11875.
7. Uroporphyrinogen III => Coproporphyrinogen III. Uroporphyrinogen III <=> Coproporphyrinogen III + 4 CO2 (R03197, EC 4.1.1.37). Catalysed by uroporphyrinogen decarboxylase: hemE (KZ699_12770).
8. Coproporphyrinogen III => Protoporphyrinogen IX. Coproporphyrinogen III + Oxygen <=> Protoporphyrinogen IX + 2 CO2 + 2 H2O (R03220, EC 1.3.3.3). Catalysed by coproporphyrinogen III oxidase: hemF (KZ699_09680). Alternatively: Coproporphyrinogen III + 2 S-Adenosyl-L-methionine <=> Protoporphyrinogen IX + 2 CO2 + 2 L-Methionine + 2 5'-Deoxyadenosine (R06895, EC 1.3.98.3). Catalysed by oxygen-independent coproporphyrinogen III oxidase: hemN (KZ699_06435).
9. Protoporphyrinogen IX => Protoporphyrin. Protoporphyrinogen IX + 3 Acceptor <=> Protoporphyrin + 3 Reduced acceptor (R12605, EC 1.3.99.-). Catalysed by protoporphyrinogen IX oxidase: hemJ (KZ699_12765).
10. Protoporphyrin => Heme. Protoporphyrin + Fe2+ <=> Heme + 2 H+ (R00310, EC 4.98.1.1). Catalysed by protoporphyrin/coproporphyrin ferrochelatase: hemH (KZ699_18725).

[Cobalamin biosynthesis, aerobic, uroporphyrinogen III => precorrin 2 => cobyrinate a,c-diamide (module M00925, partly present)]
1. Uroporphyrinogen III => Precorrin 2. Reaction R03194 (cysG, cobA), as in step 1 of module M00924.
2. Precorrin 2 => Precorrin 3A. S-Adenosyl-L-methionine + Precorrin 2 <=> S-Adenosyl-L-homocysteine + Precorrin 3A + H+ (R03948, EC 2.1.1.130). Catalysed by precorrin-2/cobalt-factor-2 C20-methyltransferase: KZ699_12605.
3. Precorrin 3A => Precorrin 3B. Precorrin 3A + Oxygen + NADH + H+ <=> Precorrin 3B + NAD+ + H2O (R05217, EC 1.14.13.83). Catalysed by precorrin-3B synthase: cobG (KZ699_12615).
4. Precorrin 3B => Precorrin 4. S-Adenosyl-L-methionine + Precorrin 3B <=> S-Adenosyl-L-homocysteine + Precorrin 4 (R05180, EC 2.1.1.131). Catalysed by precorrin-3B C17-methyltransferase / cobalt-factor III methyltransferase: KZ699_12600.
5. Precorrin 4 => Precorrin 5. S-Adenosyl-L-methionine + Precorrin 4 <=> S-Adenosyl-L-homocysteine + Precorrin 5 (R05181, EC 2.1.1.133). Catalysed by precorrin-4/cobalt-precorrin-4 C11-methyltransferase: cobM.
6. Precorrin 5 => Precorrin 6X. Reaction R05219. No gene is listed for this step.
7. Precorrin 6X => Precorrin 6Y. Precorrin 6Y + NADP+ <=> Precorrin 6X + NADPH + H+ (R05150, EC 1.3.1.54). Catalysed by precorrin-6A/cobalt-precorrin-6A reductase: KZ699_12595.
8. Precorrin 6Y => Precorrin 8X. 2 S-Adenosyl-L-methionine + Precorrin 6Y <=> 2 S-Adenosyl-L-homocysteine + Precorrin 8X + CO2 (R05149, EC 2.1.1.132). Catalysed by precorrin-6B C5,15-methyltransferase / cobalt-precorrin-6B C5,C15-methyltransferase: cbiE.
9. Precorrin 8X <=> Hydrogenobyrinate (R05177, EC 5.4.99.61). Catalysed by precorrin-8X/cobalt-precorrin-8 methylmutase: KZ699_12610.
10. Hydrogenobyrinate => Hydrogenobyrinate a,c diamide. Hydrogenobyrinate + 2 L-Glutamine + 2 ATP + 2 H2O <=> Hydrogenobyrinate a,c diamide + 2 Orthophosphate + 2 L-Glutamate + 2 ADP (R05224, EC 6.3.5.9). Catalysed by cobyrinic acid a,c-diamide synthase: KZ699_12565.
11. Hydrogenobyrinate a,c diamide => Cob(II)yrinate a,c diamide. Hydrogenobyrinate a,c diamide + Cobalt ion + ATP + H2O <=> Cob(II)yrinate a,c diamide + Orthophosphate + ADP + H+ (R05227, EC 6.6.1.2). Catalysed by cobaltochelatase CobN: cobN (KZ699_12620); cobaltochelatase CobS: cobS (KZ699_18185); cobaltochelatase CobT: cobT (KZ699_18180).

[Cobalamin biosynthesis, cobyrinate a,c-diamide => cobalamin (module M00122, partly present)]
1. Cob(II)yrinate a,c diamide => Adenosyl cobyrinate a,c diamide. 2 ATP + 2 Cob(II)yrinate a,c diamide + [Reduced NADPH---hemoprotein reductase] <=> 2 Triphosphate + 2 Adenosyl cobyrinate a,c diamide + [Oxidized NADPH---hemoprotein reductase] (R12184, EC 2.5.1.17). Catalysed by cob(I)alamin adenosyltransferase: KZ699_18030; cob(I)alamin adenosyltransferase: cobO (KZ699_12635).
2. Adenosyl cobyrinate a,c diamide => Adenosyl cobyrinate hexaamide. Adenosyl cobyrinate a,c diamide + 4 L-Glutamine + 4 ATP + 4 H2O <=> Adenosyl cobyrinate hexaamide + 4 L-Glutamate + 4 Orthophosphate + 4 ADP (R05225, EC 6.3.5.10). Catalysed by adenosylcobyric acid synthase: KZ699_12640.
3. Adenosyl cobyrinate hexaamide => Adenosyl cobinamide. ATP + Adenosyl cobyrinate hexaamide + (R)-1-Aminopropan-2-ol <=> ADP + Orthophosphate + Adenosyl cobinamide (R07302, EC 6.3.1.10). Catalysed by cobalamin biosynthesis protein CobC: cobD (KZ699_12650); adenosylcobinamide-phosphate synthase: cbiB (KZ699_12645).
4. Adenosyl cobinamide => Adenosyl cobinamide phosphate. Adenosyl cobinamide + ATP <=> Adenosyl cobinamide phosphate + ADP (R05221, EC 2.7.1.156). Catalysed by adenosylcobinamide kinase / adenosylcobinamide-phosphate guanylyltransferase: cobU (KZ699_06185). Alternatively: Adenosyl cobinamide + GTP <=> Adenosyl cobinamide phosphate + GDP (R06558, EC 2.7.1.156). Catalysed by adenosylcobinamide kinase / adenosylcobinamide-phosphate guanylyltransferase: cobU.
- Alternative to steps 3-4: Adenosyl cobyrinate hexaamide => Adenosyl cobinamide phosphate. Adenosyl cobyrinate hexaamide + D-1-Aminopropan-2-ol O-phosphate + ATP <=> Adenosyl cobinamide phosphate + ADP + Orthophosphate (R06529, EC 6.3.1.10). Catalysed by cobalamin biosynthesis protein CobC: cobD; adenosylcobinamide-phosphate synthase: cbiB.
5. Adenosyl cobinamide phosphate => Adenosine-GDP-cobinamide. Adenosyl cobinamide phosphate + GTP <=> Adenosine-GDP-cobinamide + Diphosphate (R05222, EC 2.7.7.62). Catalysed by adenosylcobinamide kinase / adenosylcobinamide-phosphate guanylyltransferase: cobU.
6. New starting compound: Dimethylbenzimidazole => N1-(5-Phospho-alpha-D-ribosyl)-5,6-dimethylbenzimidazole. Nicotinate D-ribonucleotide + Dimethylbenzimidazole <=> Nicotinate + N1-(5-Phospho-alpha-D-ribosyl)-5,6-dimethylbenzimidazole + H+ (R04148, EC 2.4.2.21). Catalysed by nicotinate-nucleotide--dimethylbenzimidazole phosphoribosyltransferase: cobT (KZ699_08015).
7. N1-(5-Phospho-alpha-D-ribosyl)-5,6-dimethylbenzimidazole => alpha-Ribazole. Reaction R04594. No gene is listed for this step.
8. Adenosine-GDP-cobinamide + alpha-Ribazole => Cobamide coenzyme. Cobamide coenzyme + GMP <=> Adenosine-GDP-cobinamide + alpha-Ribazole (R05223, EC 2.7.8.26). Catalysed by adenosylcobinamide-GDP ribazoletransferase: KZ699_08020.

[Further reactions]
- Coproporphyrin III => Fe-coproporphyrin III. Fe-coproporphyrin III + 2 H+ <=> Coproporphyrin III + Fe2+ (R11329, EC 4.99.1.9). Catalysed by protoporphyrin/coproporphyrin ferrochelatase: hemH.
- Glycine => 5-Aminolevulinate. Succinyl-CoA + Glycine <=> 5-Aminolevulinate + CoA + CO2 (R00830, EC 2.3.1.37). Catalysed by 5-aminolevulinate synthase: hemA (KZ699_11675).
- Sirohydrochlorin => Siroheme. Siroheme + 2 H+ <=> Fe2+ + Sirohydrochlorin (R02864, EC 4.99.1.4). Catalysed by uroporphyrin-III C-methyltransferase / precorrin-2 dehydrogenase / sirohydrochlorin ferrochelatase: cysG.
- Cob(I)yrinate a,c diamide => Adenosyl cobyrinate a,c diamide. Cob(I)yrinate a,c diamide + ATP <=> Adenosyl cobyrinate a,c diamide + Triphosphate (R05220, EC 2.5.1.17). Catalysed by cob(I)alamin adenosyltransferase: KZ699_18030; cob(I)alamin adenosyltransferase: cobO.
- Uroporphyrinogen I => Coproporphyrinogen I. Uroporphyrinogen I <=> Coproporphyrinogen I + 4 CO2 (R04972, EC 4.1.1.37). Catalysed by uroporphyrinogen decarboxylase: hemE.
- Fe2+ => Fe3+. Oxygen + 4 Fe2+ + 4 H+ <=> 4 Fe3+ + 2 H2O (R00078, EC 1.16.3.1). Catalysed by bacterioferritin: bfr (KZ699_12455).
- Heme => Heme O. Heme + H2O + trans,trans-Farnesyl diphosphate <=> Heme O + Diphosphate (R07411, EC 2.5.1.141). Catalysed by heme o synthase: KZ699_02355.
- Heme O => Heme A. Heme O + H2O + 2 Acceptor <=> Heme A + 2 Reduced acceptor (R07412, EC 1.17.99.9). Catalysed by heme a synthase: KZ699_04815.
- Heme => Biliverdin-IX-delta + Fe2+. Heme + 3 Reduced acceptor + 3 Oxygen <=> Biliverdin-IX-delta + CO + Fe2+ + 3 Acceptor + 3 H2O (R11816, EC 1.14.99.58). Catalysed by heme oxygenase (biliverdin-IX-beta and delta-forming): KZ699_10935; heme oxygenase (biliverdin-IX-beta and delta-forming): KZ699_09120.
- Heme => Biliverdin-IX-beta + Fe2+. Heme + 3 Reduced acceptor + 3 Oxygen <=> Biliverdin-IX-beta + CO + Fe2+ + 3 Acceptor + 3 H2O (R11817, EC 1.14.99.58). Catalysed by heme oxygenase (biliverdin-IX-beta and delta-forming): KZ699_10935; heme oxygenase (biliverdin-IX-beta and delta-forming): KZ699_09120.
- Cob(I)alamin => Cobamide coenzyme. ATP + Cob(I)alamin <=> Triphosphate + Cobamide coenzyme (R01492, EC 2.5.1.17). Catalysed by cob(I)alamin adenosyltransferase: KZ699_18030; cob(I)alamin adenosyltransferase: cobO.
- Cobinamide => Adenosyl cobinamide. ATP + Cobinamide <=> Triphosphate + Adenosyl cobinamide (R07268, EC 2.5.1.17). Catalysed by cob(I)alamin adenosyltransferase: KZ699_18030; cob(I)alamin adenosyltransferase: cobO.
